L-cysteine biosynthesis in Phytophthora rubi

Class: Amino-acid biosynthesis. Proteins placed by automatic annotation (unreviewed entries).

Sub-pathway: L-cysteine from L-homocysteine and L-serine
Step 1 of 2: cystathionine beta-synthase (EC 4.2.1.22). Genes: PR003_g20072 (A0A6A3JM71), PR003_g3941 (A0A6A3N8V0)
  L-homocysteine + L-serine = L,L-cystathionine + H2O [RHEA:10112]
